Protein biosynthesis > organelle machinery > translation initiation
Durio zibethinus, MapMan bin assignment (PLAZA 5.0)

Identifier: 17.7.3
Parent bin: Protein biosynthesis > organelle machinery
Child terms with annotated genes: Protein biosynthesis > organelle machinery > translation initiation > methionyl-tRNA formyltransferase (1); Protein biosynthesis > organelle machinery > translation initiation > initiation factor (IF-1) (2); Protein biosynthesis > organelle machinery > translation initiation > initiation factor (IF-2) (2); Protein biosynthesis > organelle machinery > translation initiation > initiation factor (IF-3) (2)

Protein biosynthesis > organelle machinery > translation initiation > methionyl-tRNA formyltransferase (1):
- Duzib133G0980

Protein biosynthesis > organelle machinery > translation initiation > initiation factor (IF-1) (2):
- Duzib084G0020
- Duzib205G1549

Protein biosynthesis > organelle machinery > translation initiation > initiation factor (IF-2) (2):
Duzib068G0029, Duzib213G0092

Protein biosynthesis > organelle machinery > translation initiation > initiation factor (IF-3) (2):
- Duzib132G0277
- Duzib150G0069
